MLOC_52321 targets
Hordeum vulgare, PlantRegMap

Method: promoter motif matches that lie in conserved elements or pass the FunTFBS conservation filter

Targets with a functional binding site (FunTFBS) (2):
MLOC_56446, MLOC_54515

Targets with a motif in a conserved element (3):
EPlHVUG00000010040, MLOC_4622, MLOC_77763
